Pyridoxine 5'-phosphate biosynthesis in Monodon monoceros

Class: Cofactor biosynthesis. Proteins placed by automatic annotation (unreviewed entries).

Sub-pathway: pyridoxine 5'-phosphate from D-erythrose 4-phosphate
Step 3 of 5: phosphoserine transaminase (EC 2.6.1.52). Genes: PSAT1 (A0A4U1EZR9)
  O-phospho-L-serine + 2-oxoglutarate = 3-phosphooxypyruvate + L-glutamate [RHEA:14329]
